EMBL GEMs Pedobacter insulae DSM 18684: Lysine metabolism
Organism: Pedobacter insulae DSM 18684
16 reactions and 8 genes.
The model file names no subsystems; reactions are grouped by the subsystem or pathway that their identifiers have in BiGG, VMH, KEGG or MetaCyc, so a group may be only a fragment of its pathway.

- L-Lysine + O2 → CO2 + H+ + H2O + 5-Aminopentanamide in the cytosol. Lysine oxygenase (EC 1.13.12.2), no gene assigned.
- H2O + 5-Aminopentanamide → 5-Aminopentanoate + Ammonia in the cytosol. APENTAMAH (EC 3.5.1.30), encoded by WP_090998222.1.
- 2-Oxoglutarate + 5-Aminopentanoate ⇌ L-Glutamate + 5-Oxopentanoate in the cytosol. 5-aminopentanoate:2-oxoglutarate aminotransferase (EC 2.6.1.48), no gene assigned.
- L-Glutamate + 2 Oxoadipate ⇌ 2-Oxoglutarate + L 2 Aminoadipate in the cytosol. 2 aminoadipate transaminase (EC 2.6.1.39), no gene assigned.
- 2-Oxoglutarate + D-Lysine ⇌ D-Glutamate + 6-Amino-2-oxohexanoate in the cytosol. D Lysine2 oxoglutarate aminotransferase, no gene assigned.
- 6-Amino-2-oxohexanoate ⇌ H2O + Delta1-Piperideine-2-carboxylate in the cytosol. PPD2CSPp spontaneous cyclization reaction, no gene assigned.
- H+ + NADPH + Delta1-Piperideine-2-carboxylate → NADP+ + L-Pipecolate in the cytosol. L PipecolateNADP 2 oxidoreductase (EC 1.5.1.21), no gene assigned.
- O2 + L-Pipecolate → H+ + Hydrogen peroxide + 2,3,4,5-Tetrahydropyridine-2-carboxylate in the cytosol. L Pipecolateoxygen 1 6 oxidoreductase (EC 1.5.3.7), encoded by WP_090992524.1.
- H+ + H2O + 2,3,4,5-Tetrahydropyridine-2-carboxylate ⇌ L 2 Aminoadipate 6 semialdehyde in the cytosol. AAPSAS (EC 1.2.1.31, 1.4.1.18), no gene assigned.
- H2O + NAD+ + L 2 Aminoadipate 6 semialdehyde → 2 H+ + NADH + L 2 Aminoadipate in the cytosol. L-aminoadipate-semialdehyde dehydrogenase (NADH) (EC 1.2.1.31), encoded by WP_090991596.1.
- H2O + NAD+ + 5-Oxopentanoate → 2 H+ + NADH + Glutarate in the cytosol. Glutarate-semialdehyde:NAD+ oxidoreductase (EC 1.2.1.20), encoded by WP_090992352.1.
- ATP + CoA + Glutarate → ADP + Phosphate + Glutaryl-CoA in the cytosol. Glutaryl-CoA synthetase (EC 6.2.1.6), encoded by WP_090992867.1.
- FAD + H+ + Glutaryl-CoA → Crotonoyl-CoA + CO2 + FADH2 in the cytosol. Glutaryl-CoA dehydrogenase (citosol) (EC 1.3.99.7), encoded by WP_090997444.1.
- L-Lysine ⇌ D-Lysine in the cytosol. Lysine racemase (EC 5.1.1.9), no gene assigned.
- H+ + 2 Oxoadipate + Lipoamide → CO2 + S-Glutaryldihydrolipoamide in the cytosol. 2 Oxoadipatelipoamde 2 oxidoreductase decarboxylating and acceptor succinylating (EC 1.2.4.2), encoded by WP_090996139.1.
- CoA + S-Glutaryldihydrolipoamide → Dihydrolipoamide + Glutaryl-CoA in the cytosol. Glutaryl CoAdihydrolipoamide S succinyltransferase (EC 2.3.1.61), encoded by WP_090996143.1.